Galactose metabolism - Aggregatibacter sp. oral taxon 513
KEGG pathway agj00052
Organism: Aggregatibacter sp. oral taxon 513 (Prokaryotes > Bacteria > other Gammaproteobacteria > Aggregatibacter)
Genes are placed on KEGG's reference pathway by orthology. The organism may not use every step.
Class: Metabolism > Carbohydrate metabolism

## Galactose degradation, Leloir pathway, galactose => alpha-D-glucose-1P (module M00632, complete in this genome)
1. D-Galactose <=> alpha-D-Galactose (R10619, EC 5.1.3.3). Catalysed by aldose 1-epimerase: galM (J5A60_02760).
2. alpha-D-Galactose => alpha-D-Galactose 1-phosphate. ATP + alpha-D-Galactose <=> ADP + alpha-D-Galactose 1-phosphate (R01092, EC 2.7.1.6). Catalysed by galactokinase: galK (J5A60_02755).
3. alpha-D-Galactose 1-phosphate + UDP-glucose <=> UDP-alpha-D-galactose + D-Glucose 1-phosphate. UDP-glucose + alpha-D-Galactose 1-phosphate <=> D-Glucose 1-phosphate + UDP-alpha-D-galactose (R00955, EC 2.7.7.12). Catalysed by UDPglucose--hexose-1-phosphate uridylyltransferase: galT (J5A60_02750).
4. UDP-alpha-D-galactose <=> UDP-glucose. UDP-glucose <=> UDP-alpha-D-galactose (R00291, EC 5.1.3.2). Catalysed by UDP-glucose 4-epimerase: galE (J5A60_05790).

## Further reactions
D-Tagatose 6-phosphate <=> D-Tagatose 1,6-bisphosphate. D-Tagatose 6-phosphate + ATP <=> D-Tagatose 1,6-bisphosphate + ADP (R03236, EC 2.7.1.11). Catalysed by 6-phosphofructokinase 1: pfkA (J5A60_07115).
D-Tagatose 6-phosphate <=> D-Tagatose 1,6-bisphosphate. CTP + D-Tagatose 6-phosphate <=> CDP + D-Tagatose 1,6-bisphosphate (R03237, EC 2.7.1.11). Catalysed by 6-phosphofructokinase 1: pfkA.
D-Tagatose 6-phosphate <=> D-Tagatose 1,6-bisphosphate. UTP + D-Tagatose 6-phosphate <=> UDP + D-Tagatose 1,6-bisphosphate (R03238, EC 2.7.1.11). Catalysed by 6-phosphofructokinase 1: pfkA.
D-Tagatose 6-phosphate <=> D-Tagatose 1,6-bisphosphate. ITP + D-Tagatose 6-phosphate <=> IDP + D-Tagatose 1,6-bisphosphate (R03239, EC 2.7.1.11). Catalysed by 6-phosphofructokinase 1: pfkA.
Sucrose => D-Glucose + D-Fructose. Sucrose + H2O <=> D-Fructose + D-Glucose (R00801, EC 3.2.1.26). Catalysed by beta-fructofuranosidase: J5A60_05305.
Raffinose => Melibiose. Raffinose + H2O <=> Melibiose + D-Fructose (R02410, EC 3.2.1.26). Catalysed by beta-fructofuranosidase: J5A60_05305.
Stachyose => D-Gal alpha 1->6D-Gal alpha 1->6D-Glucose. Stachyose + H2O <=> D-Gal alpha 1->6D-Gal alpha 1->6D-Glucose + D-Fructose (R03635, EC 3.2.1.26). Catalysed by beta-fructofuranosidase: J5A60_05305.
D-Glucose 1-phosphate <=> UDP-glucose. UTP + D-Glucose 1-phosphate <=> Diphosphate + UDP-glucose (R00289, EC 2.7.7.9). Catalysed by UTP--glucose-1-phosphate uridylyltransferase: galU (J5A60_08255).

## Modules complete in this genome
Galactose degradation, Leloir pathway, galactose => alpha-D-glucose-1P (M00632)
UDP-Gal biosynthesis, Gal => UDP-Gal (M00554)
